Target: A0A8I6AM23
Organism: Rattus norvegicus (translated from human by orthology)
Identifier: A0A8I6AM23

Regulation collected from pathway and interaction resources:
A0A8I6AM23 activates A0A8I6AM23 [HINT, HPRD, InnateDB, NetPath, SPIKE, iPTMnet; PMID 15173123, 22591402, 22698084, 23107482, 23642482, 23659214, 24013208, 24042009, 26614408, 26927423, 27827355, 29156136, 30145050, 30981576, 31609613, 32001089, 32297743, 32462873, 8041779, 8790359, 9597132, 10702271, 10707961, 10875931, 10950967, 11127821, 11160325, 12200137, 15284024, 15988755, 7499365, 7973659, 9178903, 9516124, 9774657, 9492017]
A6JLF6 activates A0A8I6AM23 [Cui2007, DIP, HINT, InnateDB, KEGG, KEGG-MEDICUS, Lit-BM-17, Reactome, Wang; PMID 9334213, 33961781, 8524272, 10022928, 10542297, 10982844, 11694501, 15120645, 15312780, 15449939, 16171819, 16987978, 17351669, 17969444, 18508557, 23331499, 24243840, 29145629, 7526154, 8197134, 8232552, 8605876, 8621447, 8702790, 8943354]
A6K4I9 activates (majority of sources) or inhibits A0A8I6AM23 [ACSN, HINT, HPRD, KEGG, Macrophage, NetPath, SIGNOR, SPIKE, Wang; PMID 11133764, 29674694, 9202126, 10707961, 10950967, 23663276, 10856136, 10201892, 10485906, 12193701, 12223527, 12811837, 18988627, 21469115, 23124025, 23331499, 26192618]
A6JPB2 activates A0A8I6AM23 [Cui2007, HINT, HPRD, InnateDB, KEGG, KEGG-MEDICUS, Macrophage, Reactome, SIGNOR, Wang; PMID 12133952, 33961781, 7615558, 8232552, 8550631, 8649432, 15864272, 17063185, 12040185, 12438563, 16467876, 23331499, 24243840, 29145629]
Jak3 (Tyrosine-protein kinase JAK3) activates (majority of sources) or inhibits A0A8I6AM23 [BioGRID, Cui2007, HINT, HPRD, HPRD-phos, InnateDB, Kinexus, PhosphoPoint, PhosphoSite, SIGNOR, SPIKE, Wang, iPTMnet, phosphoELM; PMID 12207328, 32001089, 12559972, 19901323, 9553136, 15659558, 11641425, 11909529, 20135364, 17259970, 10825200]
Il2rb activates A0A8I6AM23 [BioGRID, DIP, HINT, HPRD, InnateDB, KEGG-MEDICUS, NetPath, SIGNOR, SPIKE, Wang; PMID 9553136, 9774657, 7973658, 10373548, 12133952, 7973657, 7973659, 8041779, 8700888, 24737791]
Il4r (Interleukin-4 receptor subunit alpha) activates A0A8I6AM23 [Cui2007, HINT, HPRD, InnateDB, KEGG, NetPath, SIGNOR, SPIKE, SignaLink3, Wang; PMID 12133952, 12223527, 33961781, 11127821, 12704343, 23124025, 17312100, 23331499, 7929391]
Il6st activates A0A8I6AM23 [BioGRID, DIP, HINT, HPRD, KEGG, NetPath, SIGNOR, SignaLink3, Wang; PMID 11742534, 21220115, 9388212, 11468294, 7896787, 23663276, 24710148, 12487370, 23331499]
A6J435 activates A0A8I6AM23 [BioGRID, HINT, HPRD, InnateDB, SIGNOR, Wang; PMID 12374810, 10433356, 12133952, 10347215, 26260587, 12974481, 23180781, 23331499]
A6JLE9 activates A0A8I6AM23 [HINT, HPRD, InnateDB, KEGG-MEDICUS, Macrophage, SPIKE, Wang; PMID 12133952, 16710296, 9334213, 18988627, 23180781, 23331499, 7988557]
Ptpn6 activates (majority of sources) or inhibits A0A8I6AM23 [Cui2007, HPRD, InnateDB, KEGG, SIGNOR, SPIKE, Wang; PMID 7629131, 9520455, 8524272, 14624462, 23180781, 23331499, 9852037]
A0A8I6GI01 inhibits A0A8I6AM23 [HPRD, InnateDB, NetPath, Wang; PMID 11036942, 12403768, 8995399, 12270932, 8790359, 9794795]
A6HL40 activates or inhibits A0A8I6AM23 [HINT, HPRD, InnateDB, KEGG-MEDICUS, NetPath, SIGNOR, SPIKE, SignaLink3, Wang; PMID 10373548, 10707961, 16459330, 10950967, 23454976, 23331499]
A6JW94 activates A0A8I6AM23 [BioGRID, HINT, HPRD, InnateDB, NetPath, SPIKE, Wang; PMID 7499365, 11162588, 9233603, 9492017, 23180781, 23331499]
A0A8I5ZRF2 activates A0A8I6AM23 [HINT, HPRD, InnateDB, SIGNOR, Wang; PMID 11016959, 11418623, 12093291, 23180781, 23331499]
A6KGJ9 activates A0A8I6AM23 [HPRD, InnateDB, NetPath, SIGNOR, Wang; PMID 15996891, 8647212, 20167604, 20974963, 18445337]
Ifnlr1 activates A0A8I6AM23 [DIP, HINT, SIGNOR, SignaLink3, Wang; PMID 27133025, 27725180, 33961781, 15120645, 23331499]
A6HSJ2 activates A0A8I6AM23 [HPRD, KEGG, NetPath, SPIKE, Wang; PMID 11557047, 15988755, 9516124, 9720754]
Il2rg activates A0A8I6AM23 [HPRD, KEGG-MEDICUS, NetPath, SPIKE, SignaLink3, Wang; PMID 7973658, 8580378, 23331499, 7721895]
Il9r activates A0A8I6AM23 [HPRD, InnateDB, NetPath, SPIKE, Wang; PMID 8756628, 23180781, 23331499, 9535918]
Ptpn2 inhibits (majority of sources) or activates A0A8I6AM23 [DEPOD, HPRD, HPRD-phos, KEGG, Macrophage, SIGNOR, SignaLink3, Wang; PMID 11909529, 15588985, 15780598, 23331499]
Tyk2 acts on A0A8I6AM23 [Cellinker, HINT, HPRD, KEGG, Macrophage; PMID 14647450, 7589562, 8702790, 7504784]
A6JPB5 activates A0A8I6AM23 [SIGNOR, SignaLink3, Wang; PMID 15120645, 12941475, 23331499]
Il22ra1 activates A0A8I6AM23 [SIGNOR, SignaLink3, Wang; PMID 15120645, 12941475, 23331499]
Jak2 (Tyrosine-protein kinase JAK2) activates A0A8I6AM23 [Cui2007, HINT, Macrophage, Wang; PMID 26175413, 32001089, 7504784]
Osmr activates A0A8I6AM23 [HPRD, SignaLink3, Wang; PMID 10586060, 15935618, 23331499]
Ptprc (Receptor-type tyrosine-protein phosphatase C) activates (majority of sources) or inhibits A0A8I6AM23 [DEPOD, HPRD, SIGNOR, SignaLink3, Wang; PMID 11201744, 11994288, 23331499]
Stam2 activates A0A8I6AM23 [BioGRID, HPRD, KEGG, SPIKE, Wang; PMID 10899310, 10993906, 16713569]
A6JLG1 activates A0A8I6AM23 [KEGG-MEDICUS, SignaLink3, Wang; PMID 15120645, 23331499]
A6KGG5 activates A0A8I6AM23 [SignaLink3, Wang; PMID 11294841, 23331499]
Cntfr activates A0A8I6AM23 [SignaLink3, Wang; PMID 11464862, 23331499]
Csf3r activates A0A8I6AM23 [HPRD, SignaLink3, Wang; PMID 7512720, 23331499]
Egfr activates A0A8I6AM23 [Cui2007, InnateDB, KEGG, KEGG-MEDICUS, SPIKE, Wang; PMID 15284024, 8524316]
Ghr (Growth hormone receptor) activates A0A8I6AM23 [HPRD, SignaLink3, Wang; PMID 10502458, 23331499]
Ifnb1 (Interferon beta) activates A0A8I6AM23 [SignaLink3, Wang; PMID 10918594, 23331499]
Il10rb activates A0A8I6AM23 [SignaLink3, Wang; PMID 12974481, 23331499]
Il20rb activates A0A8I6AM23 [SignaLink3, Wang; PMID 12941475, 23331499]
Il31ra activates A0A8I6AM23 [SIGNOR, SignaLink3; PMID 18926762, 23331499]
Insr acts on A0A8I6AM23 [HPRD, PhosphoPoint; PMID 12456798, 9492017]
Lepr activates A0A8I6AM23 [SignaLink3, Wang; PMID 16173077, 23331499]
A6IUW5 activates A0A8I6AM23 [SPIKE; PMID 14668806]
A6JCB2 acts on A0A8I6AM23 [HPRD, NetPath, PhosphoPoint, SPIKE, Wang; PMID 11160325]
A6JD04 activates A0A8I6AM23 [Cui2007, HPRD, KEGG, Wang; PMID 11468294]
Abl1 acts on A0A8I6AM23 [HPRD, PhosphoPoint; PMID 12130510]
Btk acts on A0A8I6AM23 [HPRD, PhosphoPoint; PMID 9178903]
Erbb2 activates A0A8I6AM23 [DOMINO, KEGG, PhosphoPoint, SPIKE, Wang; PMID 16273093]
Fer (Tyrosine-protein kinase Fer) acts on A0A8I6AM23 [HPRD, PhosphoPoint; PMID 12738762]
Igf1r (Insulin-like growth factor 1 receptor) activates A0A8I6AM23 [HPRD, KEGG, PhosphoPoint; PMID 9492017]
Il15ra activates A0A8I6AM23 [SIGNOR, Wang; PMID 30029643]
Il3ra activates A0A8I6AM23 [HPRD, NetPath, SPIKE, Wang; PMID 15988755]
Il5ra activates A0A8I6AM23 [HPRD, NetPath, SPIKE, Wang; PMID 9516124]
Lck inhibits A0A8I6AM23 [NetworKIN, Wang; PMID 17570479]
Prkcz (Protein kinase C zeta type) activates A0A8I6AM23 [HPRD, NetPath, PhosphoPoint, SPIKE, Wang; PMID 15526032]
Stam activates A0A8I6AM23 [HPRD, Wang; PMID 9133424]
Signalling regulators without a cited paper, each activates A0A8I6AM23: A0A0G2K8Y8, A0A8I6ARG9, A6IUK8, A6KGB0, Crlf2, Csf2, Csf2ra, Egf, Epor, Il12rb1, Il12rb2, Il22ra2, Il23r, Lep, Lif, Mpl, Osm, Pdgfb, Pdgfc, Prlr, Rhoa [Wang]; Acvrl1, Alk, Avp, Axl, Fgfr3, Kdr, Met [KEGG]; Agtr1, Agtr1b, Src [Cui2007, Wang]; Il2ra [KEGG, Wang]
Signalling regulators without a cited paper, each inhibits A0A8I6AM23: A0A8I6A963 [KEGG, Wang]; A6H9E6, Cbl, Cblb, Cblc, Ptpre, Socs2, Vip [Wang]; Cish, Ptpru [Cui2007, Wang]; Hrc [KEGG]
Signalling regulators without a cited paper, each acts on A0A8I6AM23: Prkaa1 [PhosphoSite]
A0A0G2JSI8 regulates transcription of A0A8I6AM23 [HTRIdb; PMID 20610535]
A6HJD2 induces transcription of A0A8I6AM23 [TRRUST; PMID 11163768]
A6K6Z2 induces transcription of A0A8I6AM23 [ARACNe-GTEx, TFactS, DoRothEA confidence A; PMID 12351634]
Foxp3 regulates transcription of A0A8I6AM23 [HTRIdb; PMID 20554955]